Thymidylate biosynthesis in Pyrococcus furiosus DSM 3638

Genome GCF_000007305.1 (Euryarchaeota); 4 of 7 orthologous groups present.

- NrdD, Anaerobic ribonucleoside-triphosphate reductase (COG1328; EC 1.1.98.6): PF_RS02265 (WP_011011558.1, 1740 aa), PF_RS09955 (WP_011013113.1, 605 aa)
  a ribonucleoside 5'-triphosphate + formate + H(+) = a 2'-deoxyribonucleoside 5'-triphosphate + CO2 + H2O
- Dcd, dCTP deaminase (COG0717; EC 3.5.4.13): PF_RS10085 (WP_011013140.1, 156 aa)
  dCTP + H2O + H(+) = dUTP + NH4(+)
- ThyX, Thymidylate synthase, FAD-dependent (COG1351; EC 2.1.1.148): PF_RS02775 (WP_011011658.1, 244 aa)
  dUMP + (6R)-5,10-methylene-5,6,7,8-tetrahydrofolate + NADPH + H(+) = dTMP + (6S)-5,6,7,8-tetrahydrofolate + NADP(+)
- Tmk, Thymidylate kinase (COG0125; EC 2.7.4.9): PF_RS08735 (WP_011012876.1, 210 aa)
  dTMP + ATP = dTDP + ADP
Not found in this genome: Dut (COG0756), Dut2 (COG4508), ThyA (COG0207)
